CTP biosynthesis via de novo pathway in Bergeyella zoohelcum ATCC 43767

Class: Pyrimidine metabolism. Proteins placed by automatic annotation (unreviewed entries).

Sub-pathway: UDP from UMP (UMPK route)
Step 1 of 1: UMP kinase (EC 2.7.4.22). Genes: pyrH (HMPREF9699_01517, K1LUN7)
  UMP + ATP = UDP + ADP [RHEA:24400]

Sub-pathway: CTP from UDP
Step 2 of 2: CTP synthase (glutamine hydrolyzing) (EC 6.3.4.2). Genes: pyrG (HMPREF9699_00825, K1LM17)
  UTP + L-glutamine + ATP + H2O = CTP + L-glutamate + ADP + phosphate + 2 H(+) [RHEA:26426]
  L-glutamine + H2O = L-glutamate + NH4(+) [RHEA:15889]
  UTP + NH4(+) + ATP = CTP + ADP + phosphate + 2 H(+) [RHEA:16597]
